1-deoxy-D-xylulose 5-phosphate biosynthesis in Cohnella candida

Class: Metabolic intermediate biosynthesis. Proteins placed by automatic annotation (unreviewed entries).

Sub-pathway: 1-deoxy-D-xylulose 5-phosphate from D-glyceraldehyde 3-phosphate and pyruvate
Step 1 of 1: 1-deoxy-D-xylulose-5-phosphate synthase (EC 2.2.1.7). Genes: dxs (EAV92_09745, A0A3G3JX48)
  D-glyceraldehyde 3-phosphate + pyruvate + H(+) = 1-deoxy-D-xylulose 5-phosphate + CO2 [RHEA:12605]
